# Cysteine and methionine metabolism - Kwoniella shandongensis
KEGG pathway ksn00270
Organism: Kwoniella shandongensis (Eukaryotes > Fungi > Basidiomycetes > Tremellomycetes)
Derived from the reference map by orthology, which does not show that the pathway is active here.
Only part of this genome's gene assignments is listed here.
Class: Metabolism > Amino acid metabolism

Methionine biosynthesis, aspartate => homoserine => methionine (module M00017, partly present):
(1) L-Aspartate => 4-Phospho-L-aspartate. ATP + L-Aspartate <=> ADP + 4-Phospho-L-aspartate (R00480, EC 2.7.2.4). Catalysed by aspartate kinase: CI109_104174 (43588213).
(2) 4-Phospho-L-aspartate => L-Aspartate 4-semialdehyde. L-Aspartate 4-semialdehyde + Orthophosphate + NADP+ <=> 4-Phospho-L-aspartate + NADPH + H+ (R02291, EC 1.2.1.11). Catalysed by aspartate-semialdehyde dehydrogenase: CI109_101793 (43586386).
(3) L-Aspartate 4-semialdehyde <=> L-Homoserine. L-Homoserine + NAD+ <=> L-Aspartate 4-semialdehyde + NADH + H+ (R01773, EC 1.1.1.3). Catalysed by homoserine dehydrogenase: CI109_106154 (43589060). Alternatively: L-Homoserine + NADP+ <=> L-Aspartate 4-semialdehyde + NADPH + H+ (R01775, EC 1.1.1.3). Catalysed by homoserine dehydrogenase: CI109_106154.
(4) L-Homoserine <=> O-Succinyl-L-homoserine. Succinyl-CoA + L-Homoserine <=> CoA + O-Succinyl-L-homoserine (R01777, EC 2.3.1.46). Catalysed by homoserine O-acetyltransferase/O-succinyltransferase: CI109_101553 (43586616).
(5) O-Succinyl-L-homoserine => L-Cystathionine. O-Succinyl-L-homoserine + L-Cysteine <=> L-Cystathionine + Succinate (R03260, EC 2.5.1.48). Catalysed by cystathionine gamma-synthase: CI109_101023 (43586792).
(6) From the product of step 3: L-Homoserine => O-Phospho-L-homoserine. ATP + L-Homoserine <=> ADP + O-Phospho-L-homoserine (R01771, EC 2.7.1.39). Catalysed by homoserine kinase: CI109_103311 (43592480).
(7) O-Phospho-L-homoserine => L-Cystathionine. Reaction R13363.
(8) L-Cystathionine => L-Homocysteine. Reaction R01286.
(9) L-Homocysteine => L-Methionine. 5-Methyltetrahydropteroyltri-L-glutamate + L-Homocysteine <=> Tetrahydropteroyltri-L-glutamate + L-Methionine (R04405, EC 2.1.1.14). Catalysed by 5-methyltetrahydropteroyltriglutamate--homocysteine methyltransferase: CI109_106833 (43586212).

Methionine degradation (module M00035, partly present):
(1) L-Methionine => S-Adenosyl-L-methionine. Orthophosphate + Diphosphate + S-Adenosyl-L-methionine <=> ATP + L-Methionine + H2O (R00177, EC 2.5.1.6). Catalysed by S-adenosylmethionine synthetase: CI109_100272 (43587183), CI109_107249 (43587832).
(2) S-Adenosyl-L-methionine => S-Adenosyl-L-homocysteine. Reaction R04858.
(3) S-Adenosyl-L-homocysteine => L-Homocysteine. S-Adenosyl-L-homocysteine + H2O <=> Adenosine + L-Homocysteine (R00192, EC 3.13.2.1). Catalysed by adenosylhomocysteinase: CI109_106656 (43591685).
(4) L-Serine + L-Homocysteine => L-Cystathionine. L-Serine + L-Homocysteine <=> L-Cystathionine + H2O (R01290, EC 4.2.1.22). Catalysed by cystathionine beta-synthase: CI109_105166 (43587305).

Further reactions:
  S-Adenosyl-L-methionine => S-Adenosylmethioninamine. S-Adenosyl-L-methionine + H+ <=> S-Adenosylmethioninamine + CO2 (R00178, EC 4.1.1.50). Catalysed by S-adenosylmethionine decarboxylase: CI109_101948 (43590685).
  S-Adenosylmethioninamine => 5'-Methylthioadenosine. S-Adenosylmethioninamine + Putrescine <=> 5'-Methylthioadenosine + Spermidine (R01920, EC 2.5.1.16). Catalysed by spermidine synthase / saccharopine dehydrogenase (NADP+, L-glutamate-forming): CI109_103729 (43585877).
  S-Methyl-5-thio-D-ribose 1-phosphate <=> S-Methyl-5-thio-D-ribulose 1-phosphate (R04420, EC 5.3.1.23). Catalysed by methylthioribose-1-phosphate isomerase: CI109_103980 (43589434).
  S-Methyl-5-thio-D-ribulose 1-phosphate => 2,3-Diketo-5-methylthiopentyl-1-phosphate. S-Methyl-5-thio-D-ribulose 1-phosphate <=> 2,3-Diketo-5-methylthiopentyl-1-phosphate + H2O (R07392, EC 4.2.1.109). Catalysed by methylthioribulose-1-phosphate dehydratase: CI109_101077 (43586846).
  1,2-Dihydroxy-5-(methylthio)pent-1-en-3-one => 4-Methylthio-2-oxobutanoic acid. 1,2-Dihydroxy-5-(methylthio)pent-1-en-3-one + Oxygen <=> 4-Methylthio-2-oxobutanoic acid + Formate (R07364, EC 1.13.11.54). Catalysed by 1,2-dihydroxy-3-keto-5-methylthiopentene dioxygenase: CI109_107374 (43589995).
  O-Acetyl-L-serine + Hydrogen sulfide => L-Cysteine. O-Acetyl-L-serine + Hydrogen sulfide <=> L-Cysteine + Acetate (R00897, EC 2.5.1.47). Catalysed by cysteine synthase: CI109_101074 (43586843), CI109_104878 (43591888).
  1,2-Dihydroxy-5-(methylthio)pent-1-en-3-one => 3-(Methylthio)propanoate. 1,2-Dihydroxy-5-(methylthio)pent-1-en-3-one + Oxygen <=> 3-(Methylthio)propanoate + Formate + CO (R07363, EC 1.13.11.53). Catalysed by 1,2-dihydroxy-3-keto-5-methylthiopentene dioxygenase: CI109_107374.
  L-Homoserine => O-Acetyl-L-homoserine. Acetyl-CoA + L-Homoserine <=> CoA + O-Acetyl-L-homoserine (R01776, EC 2.3.1.31). Catalysed by homoserine O-acetyltransferase/O-succinyltransferase: CI109_101553.
  O-Acetyl-L-homoserine => L-Homocysteine. O-Acetyl-L-homoserine + Thiosulfate + Thioredoxin + H+ <=> L-Homocysteine + Sulfite + Thioredoxin disulfide + Acetate (R02026). Catalysed by cystathionine gamma-synthase: CI109_101023.
  O-Acetyl-L-homoserine => L-Cystathionine. O-Acetyl-L-homoserine + L-Cysteine <=> L-Cystathionine + Acetate (R03217, EC 2.5.1.48). Catalysed by cystathionine gamma-synthase: CI109_101023.
  O-Succinyl-L-homoserine => 2-Oxobutanoate. O-Succinyl-L-homoserine + H2O <=> 2-Oxobutanoate + Succinate + Ammonia (R00999, EC 2.5.1.48). Catalysed by cystathionine gamma-synthase: CI109_101023.
  2-Oxobutanoate <=> (S)-2-Aminobutanoate. (S)-2-Aminobutanoate + 2-Oxoglutarate <=> 2-Oxobutanoate + L-Glutamate (R10991, EC 2.6.1.42). Catalysed by branched-chain amino acid aminotransferase: CI109_103223 (43585714), CI109_107104 (43587687).
  (S)-2-Aminobutanoate => gamma-L-Glutamyl-L-2-aminobutyrate. ATP + L-Glutamate + (S)-2-Aminobutanoate <=> ADP + Orthophosphate + gamma-L-Glutamyl-L-2-aminobutyrate (R10993, EC 6.3.2.2). Catalysed by glutamate---cysteine ligase catalytic subunit: CI109_103230 (43585721).
  gamma-L-Glutamyl-L-2-aminobutyrate => Ophthalmate. ATP + gamma-L-Glutamyl-L-2-aminobutyrate + Glycine <=> ADP + Orthophosphate + Ophthalmate (R10994, EC 6.3.2.3). Catalysed by glutathione synthase: CI109_104472 (43592118).
  O-Succinyl-L-homoserine => L-Homocysteine. O-Succinyl-L-homoserine + Hydrogen sulfide <=> L-Homocysteine + Succinate (R01288, EC 2.5.1.48). Catalysed by cystathionine gamma-synthase: CI109_101023.
  3-Sulfino-L-alanine => 3-Sulfinylpyruvate. 3-Sulfino-L-alanine + 2-Oxoglutarate <=> 3-Sulfinylpyruvate + L-Glutamate (R02619, EC 2.6.1.1). Catalysed by aspartate aminotransferase, mitochondrial: CI109_105367 (43591629), CI109_105348 (43592224).
  Mercaptopyruvate => Pyruvate. Mercaptopyruvate + Thioredoxin <=> Hydrogen sulfide + Pyruvate + Thioredoxin disulfide (R03105, EC 2.8.1.2). Catalysed by thiosulfate/3-mercaptopyruvate sulfurtransferase: CI109_103024 (43585512).
  L-Cysteine <=> Mercaptopyruvate. L-Cysteine + 2-Oxoglutarate <=> Mercaptopyruvate + Glutamate (R00896, EC 2.6.1.1). Catalysed by aspartate aminotransferase, mitochondrial: CI109_105367, CI109_105348.
  L-Cysteate <=> 3-Sulfopyruvate. L-Cysteate + 2-Oxoglutarate <=> 3-Sulfopyruvate + L-Glutamate (R02433, EC 2.6.1.1). Catalysed by aspartate aminotransferase, mitochondrial: CI109_105367, CI109_105348.
  O-Phospho-L-serine <=> 3-Phosphonooxypyruvate. O-Phospho-L-serine + 2-Oxoglutarate <=> 3-Phosphonooxypyruvate + L-Glutamate (R04173, EC 2.6.1.52). Catalysed by phosphoserine aminotransferase: CI109_100847 (43591390).
  3-Phosphonooxypyruvate <=> 3-Phospho-D-glycerate. 3-Phospho-D-glycerate + NAD+ <=> 3-Phosphonooxypyruvate + NADH + H+ (R01513, EC 1.1.1.95). Catalysed by D-3-phosphoglycerate dehydrogenase / 2-oxoglutarate reductase: CI109_105100 (43589598).
  O-Phospho-L-serine => L-Cysteine. O-Phospho-L-serine + Hydrogen sulfide <=> L-Cysteine + Orthophosphate (R07274, EC 2.5.1.47). Catalysed by cysteine synthase: CI109_101074, CI109_104878.
  1-Aminocyclopropane-1-carboxylate => 2-Oxobutanoate. 1-Aminocyclopropane-1-carboxylate + H2O <=> 2-Oxobutanoate + Ammonia (R00997, EC 3.5.99.7). Catalysed by 1-aminocyclopropane-1-carboxylate deaminase: CI109_100063 (43591255).
  (2R)-3-Sulfolactate <=> 3-Sulfopyruvate. (2R)-3-Sulfolactate + NAD+ <=> 3-Sulfopyruvate + NADH + H+ (R07136, EC 1.1.1.37). Catalysed by malate dehydrogenase: CI109_104823 (43591487), CI109_104764 (43592294).
